One subsystem of EMBL GEMs Streptosporangium subroseum CGMCC 4 2132, a genome-scale metabolic model of Streptosporangium subroseum CGMCC 4 2132: 42 reactions and 47 genes.
The model file names no subsystems; reactions are grouped by the subsystem or pathway that their identifiers have in BiGG, VMH, KEGG or MetaCyc, so a group may be only a fragment of its pathway.

- N2-Acetyl-L-ornithine + H2O → Acetate + Ornithine in the cytosol. Acetylornithine deacetylase (EC 3.5.1.16), encoded by WP_089206871.1 or WP_089209020.1.
- Carbamoyl phosphate + Ornithine ⇌ L-Citrulline + H+ + Phosphate in the cytosol. Ornithine carbamoyltransferase (EC 2.1.3.3), encoded by WP_089210675.1.
- L-Aspartate + ATP + L-Citrulline → AMP + N(omega)-(L-Arginino)succinate + H+ + Diphosphate in the cytosol. Argininosuccinate synthase (EC 6.3.4.5), encoded by WP_089208536.1 or WP_089210674.1.
- N(omega)-(L-Arginino)succinate ⇌ L-Arginine + Fumarate in the cytosol. Argininosuccinate lyase (EC 4.3.2.1), encoded by WP_089208536.1 or WP_089210673.1.
- L-Arginine + Pyruvate ⇌ L-Alanine + 2-Oxoarginine in the cytosol. L Arginine pyruvate transaminase (EC 2.6.1.84), encoded by WP_089210256.1.
- H+ + 2-Oxoarginine → CO2 + 4-Guanidinobutanal in the cytosol. Oxoarginine decarboxylase (EC 4.1.1.75), no gene assigned.
- H2O + NAD+ + 4-Guanidinobutanal → 2 H+ + NADH + 4 Guanidinobutanoate in the cytosol. 4 Guanidinobutanoate (EC 1.2.1.54), encoded by WP_089208826.1.
- H2O + 4 Guanidinobutanoate → 4-Aminobutanoate + Urea in the cytosol. 4-Guanidinobutanoate amidinohydrolase (EC 3.5.3.7), encoded by WP_089205156.1.
- 4-Aminobutanoate + 2-Oxoglutarate → L-Glutamate + Succinic semialdehyde in the cytosol. 4-aminobutyrate transaminase (EC 2.6.1.19), encoded by WP_089205872.1 or WP_089207808.1 or WP_089207938.1.
- Acetyl-CoA + L-Glutamate → N-Acetyl-L-glutamate + CoA + H+ in the cytosol. N-acetylglutamate synthase (EC 2.3.1.1), encoded by WP_089210677.1 or WP_089212587.1.
- N-Acetyl-L-glutamate + ATP → N-Acetyl-L-glutamyl 5-phosphate + ADP in the cytosol. Acetylglutamate kinase (EC 2.7.2.8), encoded by WP_089210676.1.
- N-Acetyl-L-glutamate 5-semialdehyde + NADP+ + Phosphate ⇌ N-Acetyl-L-glutamyl 5-phosphate + H+ + NADPH in the cytosol. N-acetyl-g-glutamyl-phosphate reductase (EC 1.2.1.38), encoded by WP_089210678.1.
- N2-Acetyl-L-ornithine + 2-Oxoglutarate ⇌ N-Acetyl-L-glutamate 5-semialdehyde + L-Glutamate in the cytosol. Acetylornithine transaminase (EC 2.6.1.11), encoded by WP_089210739.1.
- N-Acetyl-L-glutamate 5-semialdehyde + H2O → Acetate + L-Glutamate 5-semialdehyde in the cytosol. N-acetylornithine deacetylase, encoded by WP_089206871.1 or WP_089209020.1.
- L-Glutamate 5-semialdehyde → 1-Pyrroline-5-carboxylate + H+ + H2O in the cytosol. L-glutamate 5-semialdehyde dehydratase (spontaneous), spontaneous (no gene).
- 1-Pyrroline-5-carboxylate + 2 H2O + NAD+ → L-Glutamate + H+ + NADH in the cytosol. 1-pyrroline-5-carboxylate dehydrogenase (EC 1.5.1.12), encoded by WP_089212862.1.
- ATP + L-Glutamate → ADP + L-Glutamate 5-phosphate in the cytosol. Glutamate 5-kinase (EC 2.7.2.11), encoded by WP_089207775.1.
- L-Glutamate 5-phosphate + H+ + NADPH → L-Glutamate 5-semialdehyde + NADP+ + Phosphate in the cytosol. Glutamate-5-semialdehyde dehydrogenase (EC 1.2.1.41), encoded by WP_089207642.1.
- L-Glutamate 5-phosphate + H+ + NADH → L-Glutamate 5-semialdehyde + NAD+ + Phosphate in the cytosol. Glutamate 5 semialdehyde dehydrogenase (EC 1.2.1.41), encoded by WP_089207642.1.
- L-Glutamate + 2-keto-4-methylthiobutyrate → 2-Oxoglutarate + L-Methionine in the cytosol. 2-keto-4-methylthiobutyrate transamination (EC 2.6.1.5, 2.6.1.57), encoded by WP_089205103.1.
- 2-Oxoglutarate + Ornithine → L-Glutamate + L-Glutamate 5-semialdehyde in the cytosol. Ornithine transaminase (EC 2.6.1.13), encoded by WP_089207938.1 or WP_089209408.1.
- 2-Oxoglutarate + Putrescine → 4-Aminobutanal + L-Glutamate in the cytosol. Putrescine Transaminase (EC 2.6.1.82), encoded by WP_089207938.1.
- 4-Aminobutanal + H2O + NAD+ → 4-Aminobutanoate + 2 H+ + NADH in the cytosol. Aminobutyraldehyde dehydrogenase (EC 1.2.1.3), encoded by WP_089208138.1 or WP_089210650.1.
- 1-Pyrroline-5-carboxylate + 2 H+ + NADPH → NADP+ + L-Proline in the cytosol. Pyrroline-5-carboxylate reductase (EC 1.5.1.2), encoded by WP_089208934.1.
- FAD + L-Proline → 1-Pyrroline-5-carboxylate + FADH2 + H+ in the cytosol. Proline dehydrogenase (EC 1.5.99.8), encoded by WP_089212863.1.
- 1-Pyrroline-5-carboxylate + 2 H+ + NADH → NAD+ + L-Proline in the cytosol. Pyrroline-5-carboxylate reductase(nadh) (EC 1.5.99.8), encoded by WP_089208934.1.
- H+ + NADH + Succinic semialdehyde ⇌ Gamma-hydroxybutyrate + NAD+ in the cytosol. Gamma-hydroxybutyrate dehydrogenase (NADH) (EC 1.1.1.61), encoded by WP_089207711.1 or WP_089210749.1.
- H2O + NAD+ + Succinic semialdehyde → 2 H+ + NADH + Succinate in the cytosol. Succinate-semialdehyde dehydrogenase (NAD) (EC 1.2.1.24), encoded by WP_089206684.1 or WP_089212134.1 or WP_089213766.1 or (WP_089205689.1 and WP_089209313.1).
- H2O + NADP+ + Succinic semialdehyde → 2 H+ + NADPH + Succinate in the cytosol. Succinate-semialdehyde dehydrogenase (NADP) (EC 1.2.1.79), encoded by WP_089205689.1 or WP_089206684.1 or WP_089209313.1 or WP_089209709.1 or WP_089213027.1 or WP_089213766.1 or (WP_089205689.1 and WP_089209313.1).
- Ornithine → Ammonium + L-Proline in the cytosol. Ornithine cyclodeaminase (EC 4.3.1.12), encoded by WP_089206705.1 or WP_089210288.1.
- S-Adenosyl-L-methionine + H+ → S-Adenosylmethioninamine + CO2 in the cytosol. Adenosylmethionine decarboxylase (EC 4.1.1.50), no gene assigned.
- S-Adenosylmethioninamine + Putrescine → 5-Methylthioadenosine + H+ + Spermidine in the cytosol. Spermidine synthase (EC 2.5.1.16), encoded by WP_089208213.1.
- 5-Methylthioadenosine + H2O → 5-Methylthio-D-ribose + Adenine in the cytosol. Methylthioadenosine nucleosidase (EC 3.2.2.9), encoded by WP_089207117.1.
- 5-Methylthioadenosine + Phosphate → Adenine + 5-Methylthio-5-deoxy-D-ribose 1-phosphate in the cytosol. 5  methylthioadenosine phosphorylase (EC 2.4.2.28), encoded by WP_089213138.1.
- 5-Methylthio-5-deoxy-D-ribose 1-phosphate ⇌ 5-Methylthio-5-deoxy-D-ribulose 1-phosphate in the cytosol. 5-methylthioribose-1-phosphate isomerase (EC 5.3.1.23), encoded by WP_089208585.1.
- 5-Methylthio-5-deoxy-D-ribulose 1-phosphate → H2O + 2,3-diketo-5-methylthio-1-phosphopentane in the cytosol. 5-Methylthio-5-deoxy-D-ribulose 1-phosphate dehydratase (EC 4.2.1.109), no gene assigned.
- 3 H2O + 2 NAD+ + 2,3-diketo-5-methylthio-1-phosphopentane → Formate + 4 H+ + 2 NADH + Phosphate + 2-keto-4-methylthiobutyrate in the cytosol. 2,3-diketo-5-methylthio-1-phosphopentane degradation reaction, no gene assigned.
- ATP + Reduced glutathione + Spermidine → ADP + Glutathionylspermidine + H+ + Phosphate in the cytosol. Glutathionylspermidine synthetase (EC 6.3.1.8, 6.3.1.9), encoded by WP_089211300.1.
- Glutathionylspermidine + H2O → Reduced glutathione + Spermidine in the cytosol. Glutathionylspermidine amidase (EC 3.5.1.-, 3.5.1.78), encoded by WP_089211300.1.
- Agmatine + H2O → Putrescine + Urea in the cytosol. Agmatinase (EC 3.5.3.11), encoded by WP_089210248.1 or WP_089212122.1.
- H2O + L-Prolinylglycine → Glycine + L-Proline in the cytosol. Aminopeptidase (pro-gly), encoded by WP_089205093.1 or WP_089211842.1.
- 2 ATP + L-Glutamine + H2O + Bicarbonate → 2 ADP + Carbamoyl phosphate + L-Glutamate + 2 H+ + Phosphate in the cytosol. Carbamoyl-phosphate synthase (glutamine-hydrolysing) (EC 6.3.5.5), encoded by WP_089206202.1.

Genes: WP_089205872.1, WP_089207808.1, WP_089207938.1, WP_089208138.1, WP_089210650.1, WP_089210676.1, WP_089210677.1, WP_089212587.1, WP_089206871.1, WP_089209020.1, WP_089210739.1, WP_089210248.1, WP_089212122.1, WP_089210678.1, WP_089205093.1, WP_089211842.1, WP_089208536.1, WP_089210673.1, WP_089210674.1, WP_089210256.1, WP_089206202.1, WP_089207642.1, WP_089208826.1, WP_089207711.1, WP_089210749.1, WP_089207775.1, WP_089211300.1, WP_089205156.1, WP_089207117.1, WP_089213138.1, WP_089208585.1, WP_089210675.1, WP_089206705.1, WP_089210288.1, WP_089209408.1, WP_089212862.1, WP_089208934.1, WP_089212863.1, WP_089208213.1, WP_089206684.1, WP_089212134.1, WP_089213766.1, WP_089205689.1, WP_089209313.1, WP_089209709.1, WP_089213027.1, WP_089205103.1

Subsystem: Arginine and proline metabolism